# Phosphotransferase system (PTS) - Deefgea piscis
KEGG pathway dee02060
Organism: Deefgea piscis (Prokaryotes > Bacteria > Betaproteobacteria > Deefgea)
Genes are placed on KEGG's reference pathway by orthology. The organism may not use every step.
Class: Environmental Information Processing > Membrane transport

Interactions and regulation (reference wiring, genes placed by orthology):
ptsP activates HQN60_05395 [ptsH]/HQN60_05870 [ptsH] by phosphorylation.
HQN60_05395 [ptsH]/HQN60_05870 [ptsH] activates the complex of HQN60_13630 [crr] + HQN60_05885 [ptsG], HQN60_13635 [nagE], HQN60_13630 [crr], HQN60_05400 [manXa] and the complex of HQN60_03025 [ulaC] + HQN60_03020 [ulaB] by phosphorylation.
The complex of HQN60_13630 [crr] + HQN60_05885 [ptsG] is linked to D-Glucose 6-phosphate (relation type not given).
HQN60_05400 [manXa] is linked to D-Mannose 6-phosphate (relation type not given).
HQN60_13635 [nagE] is linked to N-Acetyl-D-glucosamine 6-phosphate (relation type not given).
HQN60_13630 [crr] is linked to Maltose 6'-phosphate/D-Glucose 6-phosphate (relation type not given).
HQN60_13630 [crr] is linked to Arbutin 6-phosphate/Salicin 6-phosphate/6-Phospho-beta-D-glucosyl-(1,4)-D-glucose (relation type not given).
HQN60_13630 [crr] is linked to N-Acetylmuramic acid 6-phosphate (relation type not given).
HQN60_13630 [crr] is linked to alpha,alpha'-Trehalose 6-phosphate (relation type not given).
The complex of HQN60_03025 [ulaC] + HQN60_03020 [ulaB] is linked to L-Ascorbate 6-phosphate (relation type not given).
ptsP activates ptsP/HQN60_05395 [ptsH]/HQN60_05870 [ptsH] by phosphorylation.
D-Glucose is linked to the complex of HQN60_13630 [crr] + HQN60_05885 [ptsG] (relation type not given).
D-Mannose is linked to HQN60_05400 [manXa] (relation type not given).
N-Acetyl-D-glucosamine is linked to HQN60_13635 [nagE] (relation type not given).
Maltose/D-Glucose is linked to HQN60_13630 [crr] (relation type not given).
Arbutin/Salicin/Cellobiose is linked to HQN60_13630 [crr] (relation type not given).
Nitrogen is linked to ptsN (relation type not given).
alpha,alpha-Trehalose is linked to HQN60_13630 [crr] (relation type not given).
N-Acetylmuramate is linked to HQN60_13630 [crr] (relation type not given).
Ascorbate is linked to the complex of HQN60_03025 [ulaC] + HQN60_03020 [ulaB] (relation type not given).

Genes:
ptsP (HQN60_05390): phosphoenolpyruvate--protein phosphotransferase [K08483; EC 2.7.3.9]
HQN60_05395: HPr family phosphocarrier protein [K02784]
HQN60_05870: HPr family phosphocarrier protein [K02784]
HQN60_13630: PTS glucose transporter subunit IIA [K02777; EC 2.7.1.-]
HQN60_05885: PTS transporter subunit EIIC [K02779; EC 2.7.1.199]
HQN60_13635: PTS transporter subunit EIIC [K02804; EC 2.7.1.193]
HQN60_05400: PTS fructose transporter subunit IIA [K02793; EC 2.7.1.191]
HQN60_03025: PTS sugar transporter subunit IIA [K02821; EC 2.7.1.194]
HQN60_03020: PTS sugar transporter subunit IIB [K02822; EC 2.7.1.194]
ptsP (HQN60_05875): phosphoenolpyruvate--protein phosphotransferase [K23993; EC 2.7.3.9, 2.7.1.202]
ptsN (HQN60_01615): PTS IIA-like nitrogen regulatory protein PtsN [K02806; EC 2.7.1.-]
